Pathway: Protein export - Stutzerimonas degradans
KEGG pathway sdeg03060
Organism: Stutzerimonas degradans (Prokaryotes > Bacteria > other Gammaproteobacteria > Stutzerimonas)
The steps and any description are KEGG's general ones. This genome's genes are matched to them by orthology.
Class: Genetic Information Processing > Folding, sorting and degradation

[Genes]
  secY (GOM96_13270): preprotein translocase subunit SecY [K03076]
  secE (GOM96_13105): preprotein translocase subunit SecE [K03073]
  secG (GOM96_07055): preprotein translocase subunit SecG [K03075]
  secD (GOM96_16410): protein translocase subunit SecD [K03072]
  secF (GOM96_16415): protein translocase subunit SecF [K03074]
  yajC (GOM96_16405): preprotein translocase subunit YajC [K03210]
  yidC (GOM96_10445): membrane protein insertase YidC [K03217]
  secA (GOM96_06460): preprotein translocase subunit SecA [K03070; EC 7.4.2.8]
  secB (GOM96_09495): protein-export chaperone SecB [K03071]
  GOM96_15290: signal recognition particle protein [K03106; EC 3.6.5.4]
  ffs (GOM96_04560): signal recognition particle sRNA small type [K01983]
  ftsY (GOM96_11790): signal recognition particle-docking protein FtsY [K03110]
  tatA (GOM96_14265): twin-arginine translocase TatA/TatE family subunit [K03116]
  tatA (GOM96_08990): twin-arginine translocase TatA/TatE family subunit [K03116]
  tatB (GOM96_08995): Sec-independent protein translocase subunit TatB [K03117]
  tatC (GOM96_09000): twin-arginine translocase subunit TatC [K03118]
  lepB (GOM96_15475): signal peptidase I [K03100; EC 3.4.21.89]
  GOM96_13920: lipoprotein signal peptidase [K03101; EC 3.4.23.36]
